Regulon: Cagra.0094s0026 targets
Species: Capsella grandiflora
Database: PlantRegMap
Method: promoter motif matches that lie in conserved elements or pass the FunTFBS conservation filter

Targets with a functional binding site (FunTFBS) (2):
Cagra.1696s0004, Cagra.5414s0046

Targets with a motif in a conserved element (25):
Cagra.0114s0074 Cagra.0216s0045 Cagra.0248s0018 Cagra.0483s0050 Cagra.0568s0092 Cagra.0716s0049 Cagra.0824s0024 Cagra.0851s0002 Cagra.0906s0019 Cagra.10445s0003 Cagra.1097s0011 Cagra.1202s0007 Cagra.1361s0063 Cagra.1725s0128 Cagra.1725s0129 Cagra.1884s0007 Cagra.1884s0010 Cagra.2026s0004 Cagra.2460s0005 Cagra.2471s0053 Cagra.25917s0014 Cagra.3138s0013 Cagra.3517s0054 Cagra.3598s0007 Cagra.5641s0062
